One subsystem of AGORA2 Anaerofustis stercorihominis DSM 17244, a genome-scale metabolic model of Anaerofustis stercorihominis DSM 17244, version 2.01: 12 reactions and 9 genes.

- 7,8-dihydroneopterin 3-triphosphate(4-) + 3 H2O -> Dihydroneopterin + 2 H+ + 3 phosphate in the cytosol. alkaline phosphatase (Dihydroneopterin) (EC 3.1.3.1), encoded by 6666666.58838.peg.1090.
- meso-2,6-Diaminoheptanedioate + H2O + NADP+ <-> H+ + L-2-Amino-6-oxopimelate + NADPH + Ammonium in the cytosol. Meso-diaminopimelate D-dehydrogenase (EC 1.4.1.16), encoded by 445971.6.89.peg.
- ATP + Dihydropteroate + L-glutamate -> ADP + 7,8-Dihydrofolate + H+ + phosphate in the cytosol. dihydrofolate synthase (EC 6.3.2.12), encoded by 445971.6.980_11_19.peg.
- Folate + H+ + 2 NADPH -> 2 NADP+ + 5,6,7,8-Tetrahydrofolate in the cytosol. tetrahydrofolate NADP oxidoreductase, reversed (EC 1.5.1.3), no gene assigned.
- ATP + L-glutamate + 5,6,7,8-Tetrahydrofolate -> ADP + H+ + phosphate + Tetrahydrofolyl-[Glu](2) in the cytosol. TetrahydrofolateL-glutamate gamma-ligase (ADP-forming) (EC 6.3.2.17), encoded by 445971.6.980_11_19.peg.
- ATP + Formate + 5,6,7,8-Tetrahydrofolate -> 10-Formyltetrahydrofolate + ADP + phosphate in the cytosol. Formate-Tetrahydrofolate Ligase (EC 6.3.2.17), encoded by 6666666.58838.peg.1159.
- 10-Formyltetrahydrofolate + ATP + 4 L-glutamate -> 10-formyltetrahydrofolate-[Glu](5) + ADP + 3 H2O + H+ + phosphate in the cytosol. Folylpolyglutamate Synthetase (10Fthf) (EC 6.3.2.17), encoded by 6666666.58838.peg.992 and 6666666.58838.peg.992.
- H2O + 5,10-Methenyltetrahydrofolate <-> 10-Formyltetrahydrofolate + H+ in the cytosol. Methenyltetrahydrofolate Cyclohydrolase (EC 3.5.4.9), encoded by (6666666.58838.peg.2122 and 6666666.58838.peg.2122) or 6666666.58838.peg.1159.
- 5-Formiminotetrahydrofolate + 2 H+ <-> 5,10-Methenyltetrahydrofolate + Ammonium in the cytosol. Formiminotetrahydrofolate Cyclodeaminase (Ec 4.3.1.4) (EC 3.2.1.18), encoded by 6666666.58838.peg.2123.
- 5,10-Methylenetetrahydrofolate + NADP+ <-> 5,10-Methenyltetrahydrofolate + NADPH in the cytosol. Methylenetetrahydrofolate Dehydrogenase (NADP) (EC 1.5.1.5), encoded by 6666666.58838.peg.2122 and 6666666.58838.peg.2122.
- 5-formyltetrahydrofolate(2-) + ATP -> ADP + 5,10-Methenyltetrahydrofolate + phosphate in the cytosol. 5-Formethyltetrahydrofolate Cyclo-Ligase (EC 6.3.3.2), encoded by 6666666.58838.peg.1019.
- 5-Methyltetrahydrofolate + NADP+ <-> 2 H+ + 5,10-Methylenetetrahydrofolate + NADPH in the cytosol. methylenetetrahydrofolate reductase NADPH2 (EC 1.5.1.20), encoded by 6666666.58838.peg.152.

Subsystem: Folate metabolism